N(7)-methylguanine-tRNA biosynthesis in Dyadobacter fermentans DSM 18053

Class: tRNA modification. Proteins placed by automatic annotation (unreviewed entries).

Member: tRNA (guanine(46)-N(7))-methyltransferase (EC 2.1.1.33). Genes: trmB (Dfer_1047, C6W459)
  guanosine(46) in tRNA + S-adenosyl-L-methionine = N(7)-methylguanosine(46) in tRNA + S-adenosyl-L-homocysteine [RHEA:42708]
